Organism: Acidisphaera rubrifaciens HS-AP3. Proteins placed by automatic annotation (unreviewed entries).

Member: GTP 3',8-cyclase (EC 4.1.99.22). Genes: moaA (Asru_0366_02, A0A0D6P9K7)
  GTP + AH2 + S-adenosyl-L-methionine = (8S)-3',8-cyclo-7,8-dihydroguanosine 5'-triphosphate + 5'-deoxyadenosine + L-methionine + A + H(+) [RHEA:49576]
Member: cyclic pyranopterin monophosphate synthase (EC 4.6.1.17). Genes: moaC (Asru_0324_02, A0A0D6P704)
  (8S)-3',8-cyclo-7,8-dihydroguanosine 5'-triphosphate = cyclic pyranopterin phosphate + diphosphate [RHEA:49580]
Other members. Genes: Asru_0792_02 (A0A0D6P9N4)

Pathway: molybdopterin biosynthesis (cofactor biosynthesis) in Acidisphaera rubrifaciens HS-AP3.
